Streptomycin biosynthesis - Bartonella schoenbuchensis
KEGG pathway bsch00521
Organism: Bartonella schoenbuchensis (Prokaryotes > Bacteria > Alphaproteobacteria > Bartonella)
The steps and any description are KEGG's general ones. This genome's genes are matched to them by orthology.
Only part of this genome's gene assignments is listed here.
Class: Metabolism > Biosynthesis of other secondary metabolites

Streptomycin is an aminocyclitol-aminoglycoside antibiotic produced by Streptomyces griseus. Streptomycin consists of aminocyclitol (streptidine), 6-deoxyhexose (streptose), and N-methyl-L-glucosamine moieties, which are formed by independent biosynthetic pathways. All of the moieties are derived from D-glucose. The streptidine moiety is synthesized via myo-inositol, which is then oxidized at C-1 and transaminated to give scyllo-inosamine. After phosphorylation, the compound is transamidinated by arginine. The same procedure is repeated at the C-3 position. The streptose moiety is made from D-glucose via a dTDP-glucose pathway. The exact biosynthetic route for the N-methyl-L-glucosamine moiety is unknown, though the biosynthetic gene cluster have been proposed.

## Reactions
  1D-myo-Inositol 3-phosphate => myo-Inositol. 1D-myo-Inositol 3-phosphate + H2O <=> myo-Inositol + Orthophosphate (R01187, EC 3.1.3.25). Catalysed by myo-inositol-1(or 4)-monophosphatase: AAJP84_05940.
